Organism: Mus musculus (translated from human by orthology)

Regulation collected from pathway and interaction resources:
1. Foxp3 (Forkhead box protein P3) regulates transcription of [this gene product] [HTRIdb; PMID 20554955]
2. Binding partners, no direction known: Exoc4 [HINT, Wang; PMID 25594178, 33961781]; Exoc5 [HINT, HuRI, IntAct, SPIKE, Wang; PMID 33961781, 32296183, 16713569]

Target: Exoc6
Identifier: Q3U9D6